Prostaglandin biosynthesis in Setaria viridis

Class: Lipid metabolism. Proteins placed by automatic annotation (unreviewed entries).

Member: prostaglandin-E synthase (EC 5.3.99.3). Genes: SEVIR_5G208800v2 (A0A4U6UGJ2)
  prostaglandin H2 = prostaglandin E2 [RHEA:12893]
  prostaglandin H2 = (12S)-hydroxy-(5Z,8E,10E)-heptadecatrienoate + malonaldehyde [RHEA:48644]
